# Protein biosynthesis > ribosome biogenesis > large ribosomal subunit (LSU) > LSU processome > 60S ribosomal subunit cytoplasmic maturation > maturation factor (NSA2)

Organism: Zea mays
Source: MapMan bin assignment (PLAZA 5.0)

Genes assigned to this bin (2):
- LOC100191317 (TGF-beta-inducible nuclear protein 1)
- LOC100280219 (uncharacterized LOC100280219)

Identifier: 17.1.2.2.3.3
Parent bin: Protein biosynthesis > ribosome biogenesis > large ribosomal subunit (LSU) > LSU processome > 60S ribosomal subunit cytoplasmic maturation
